Organism: Oceanites oceanicus. Proteins placed by automatic annotation (unreviewed entries).

Member: 3-hydroxyacyl-[acyl-carrier-protein] dehydratase (EC 4.2.1.59); 3-oxoacyl-[acyl-carrier-protein] reductase (EC 1.1.1.100); beta-ketoacyl-[acyl-carrier-protein] synthase I (EC 2.3.1.41); [acyl-carrier-protein] S-malonyltransferase (EC 2.3.1.39); enoyl-[acyl-carrier-protein] reductase (NADPH, Re-specific) (EC 1.3.1.39); enoyl-[acyl-carrier-protein] reductase (EC 1.3.1.104); oleoyl-[acyl-carrier-protein] hydrolase (EC 3.1.2.14); [acyl-carrier-protein] S-acetyltransferase (EC 2.3.1.38). Genes: Fasn (OCEOCE_R15178, A0A7K8UDZ5)
  a (3R)-hydroxyacyl-[ACP] = a (2E)-enoyl-[ACP] + H2O [RHEA:13097]
  (3R)-hydroxydecanoyl-[ACP] = (2E)-decenoyl-[ACP] + H2O [RHEA:41860]
  a (3R)-hydroxyacyl-[ACP] + NADP(+) = a 3-oxoacyl-[ACP] + NADPH + H(+) [RHEA:17397]
  a fatty acyl-[ACP] + malonyl-[ACP] + H(+) = a 3-oxoacyl-[ACP] + holo-[ACP] + CO2 [RHEA:22836]
  holo-[ACP] + malonyl-CoA = malonyl-[ACP] + CoA [RHEA:41792]
  hexanoyl-[ACP] + malonyl-[ACP] + H(+) = 3-oxooctanoyl-[ACP] + holo-[ACP] + CO2 [RHEA:41836]
  decanoyl-[ACP] + malonyl-[ACP] + H(+) = 3-oxododecanoyl-[ACP] + holo-[ACP] + CO2 [RHEA:41868]
  dodecanoyl-[ACP] + malonyl-[ACP] + H(+) = 3-oxotetradecanoyl-[ACP] + holo-[ACP] + CO2 [RHEA:41884]
  octanoyl-[ACP] + malonyl-[ACP] + H(+) = 3-oxodecanoyl-[ACP] + holo-[ACP] + CO2 [RHEA:41852]
  tetradecanoyl-[ACP] + malonyl-[ACP] + H(+) = 3-oxohexadecanoyl-[ACP] + holo-[ACP] + CO2 [RHEA:41900]
  butanoyl-[ACP] + malonyl-[ACP] + H(+) = 3-oxohexanoyl-[ACP] + holo-[ACP] + CO2 [RHEA:41820]
  a 2,3-saturated acyl-[ACP] + NADP(+) = a (2E)-enoyl-[ACP] + NADPH + H(+) [RHEA:22564]
  (3R)-hydroxyhexadecanoyl-[ACP] = (2E)-hexadecenoyl-[ACP] + H2O [RHEA:41908]
  (3R)-hydroxybutanoyl-[ACP] = (2E)-butenoyl-[ACP] + H2O [RHEA:41808]
  (2E)-butenoyl-[ACP] + NADPH + H(+) = butanoyl-[ACP] + NADP(+) [RHEA:41812]
  3-oxohexanoyl-[ACP] + NADPH + H(+) = (3R)-hydroxyhexanoyl-[ACP] + NADP(+) [RHEA:41824]
  hexadecanoyl-[ACP] + malonyl-[ACP] + H(+) = 3-oxooctadecanoyl-[ACP] + holo-[ACP] + CO2 [RHEA:41916]
  (3R)-hydroxyoctanoyl-[ACP] = (2E)-octenoyl-[ACP] + H2O [RHEA:41844]
  (3R)-hydroxydodecanoyl-[ACP] = (2E)-dodecenoyl-[ACP] + H2O [RHEA:41876]
  3-oxohexadecanoyl-[ACP] + NADPH + H(+) = (3R)-hydroxyhexadecanoyl-[ACP] + NADP(+) [RHEA:41904]
  (3R)-hydroxyhexanoyl-[ACP] = (2E)-hexenoyl-[ACP] + H2O [RHEA:41828]
  3-oxodecanoyl-[ACP] + NADPH + H(+) = (3R)-hydroxydecanoyl-[ACP] + NADP(+) [RHEA:41856]
  (3R)-hydroxytetradecanoyl-[ACP] = (2E)-tetradecenoyl-[ACP] + H2O [RHEA:41892]
  3-oxooctanoyl-[ACP] + NADPH + H(+) = (3R)-hydroxyoctanoyl-[ACP] + NADP(+) [RHEA:41840]
  3-oxobutanoyl-[ACP] + NADPH + H(+) = (3R)-hydroxybutanoyl-[ACP] + NADP(+) [RHEA:41804]
  hexadecanoyl-[ACP] + H2O = hexadecanoate + holo-[ACP] + H(+) [RHEA:41932]
  (2E)-hexenoyl-[ACP] + NADPH + H(+) = hexanoyl-[ACP] + NADP(+) [RHEA:41832]
  (2E)-hexadecenoyl-[ACP] + NADPH + H(+) = hexadecanoyl-[ACP] + NADP(+) [RHEA:41912]
  (2E)-decenoyl-[ACP] + NADPH + H(+) = decanoyl-[ACP] + NADP(+) [RHEA:41864]
  (2E)-dodecenoyl-[ACP] + NADPH + H(+) = dodecanoyl-[ACP] + NADP(+) [RHEA:41880]
  holo-[ACP] + acetyl-CoA = acetyl-[ACP] + CoA [RHEA:41788]
  tetradecanoyl-[ACP] + H2O = tetradecanoate + holo-[ACP] + H(+) [RHEA:30123]
  3-oxooctadecanoyl-[ACP] + NADPH + H(+) = (3R)-hydroxyoctadecanoyl-[ACP] + NADP(+) [RHEA:41920]
  acetyl-[ACP] + malonyl-[ACP] + H(+) = 3-oxobutanoyl-[ACP] + holo-[ACP] + CO2 [RHEA:41800]
  3-oxotetradecanoyl-[ACP] + NADPH + H(+) = (3R)-hydroxytetradecanoyl-[ACP] + NADP(+) [RHEA:41888]
  (2E)-tetradecenoyl-[ACP] + NADPH + H(+) = tetradecanoyl-[ACP] + NADP(+) [RHEA:41896]
  3-oxododecanoyl-[ACP] + NADPH + H(+) = (3R)-hydroxydodecanoyl-[ACP] + NADP(+) [RHEA:41872]
  (2E)-octadecenoyl-[ACP] + NADPH + H(+) = octadecanoyl-[ACP] + NADP(+) [RHEA:41928]
  (2E)-octenoyl-[ACP] + NADPH + H(+) = octanoyl-[ACP] + NADP(+) [RHEA:41848]
  (3R)-hydroxyoctadecanoyl-[ACP] = (2E)-octadecenoyl-[ACP] + H2O [RHEA:41924]
Member: [acyl-carrier-protein] S-malonyltransferase (EC 2.3.1.39). Genes: Mcat (OCEOCE_R07625, A0A7K8TMU6), Rads1 (OCEOCE_R14511, A0A7K8U9F4)
  holo-[ACP] + malonyl-CoA = malonyl-[ACP] + CoA [RHEA:41792]
Member: very-long-chain (3R)-3-hydroxyacyl-CoA dehydratase (EC 4.2.1.134). Genes: Hacd2 (OCEOCE_R13896, A0A7K8TUY8), Hacd1 (OCEOCE_R02241, A0A7K8TVJ3), Hacd3 (OCEOCE_R13904, A0A7K8TXB0), Hacd4 (OCEOCE_R08676, A0A7K8UMQ2)
  a very-long-chain (3R)-3-hydroxyacyl-CoA = a very-long-chain (2E)-enoyl-CoA + H2O [RHEA:45812]
  (3R)-hydroxyhexadecanoyl-CoA = (2E)-hexadecenoyl-CoA + H2O [RHEA:39159]

Pathway: fatty acid biosynthesis (lipid metabolism) in Oceanites oceanicus.
